# Arachidonic acid metabolism - Leptosomus discolor (cuckoo roller)
KEGG pathway ldi00590
Organism: Leptosomus discolor (cuckoo roller) (Eukaryotes > Animals > Birds > other Telluraves)
Projected from a reference pathway through KEGG orthologs, so not all of it need apply to this organism.
Class: Metabolism > Lipid metabolism

[Reactions]
  Phosphatidylcholine <=> Arachidonate. Phosphatidylcholine + H2O <=> 1-Acyl-sn-glycero-3-phosphocholine + Arachidonate (R01317, EC 3.1.1.4). Catalysed by secretory phospholipase A2: 104347226, 104343277, PLA2G1B (104341393), PLA2G12A (104339994), PLA2G10 (104349594), PLA2G12B (104349652); cytosolic phospholipase A2: 104346976, 104347353, 104347356, PLA2G4F (104347579), PLA2G4A (104352970), 104342813, PLA2G4B (104344669); calcium-independent phospholipase A2: PLA2G6 (104339793).
  Arachidonate => Prostaglandin G2. Arachidonate + 2 Oxygen <=> Prostaglandin G2 (R01590, EC 1.14.99.1). Catalysed by prostaglandin-endoperoxide synthase 1: PTGS1 (104342906); prostaglandin-endoperoxide synthase 2: PTGS2 (104342355).
  Prostaglandin G2 => Prostaglandin H2. Prostaglandin H2 + Acceptor + H2O <=> Prostaglandin G2 + Reduced acceptor (R00073, EC 1.14.99.1). Catalysed by prostaglandin-endoperoxide synthase 1: PTGS1; prostaglandin-endoperoxide synthase 2: PTGS2.
  Prostaglandin F2alpha => 15-Keto-prostaglandin F2alpha. Prostaglandin F2alpha + NAD+ <=> 15-Keto-prostaglandin F2alpha + NADH + H+ (R02683, EC 1.1.1.141). Catalysed by 15-hydroxyprostaglandin dehydrogenase (NAD): HPGD (104349782).
  Prostaglandin H2 <=> Prostaglandin E2 (R02265, EC 5.3.99.3). Catalysed by microsomal prostaglandin-E synthase 2: PTGES2 (104340936); microsomal prostaglandin-E synthase 1: PTGES (104351320); cytosolic prostaglandin-E synthase: PTGES3 (104344294).
  Prostaglandin E2 => (5Z,13E)-11alpha-Hydroxy-9,15-dioxoprost-5,13-dienoate. Prostaglandin E2 + NAD+ <=> (5Z,13E)-11alpha-Hydroxy-9,15-dioxoprost-5,13-dienoate + NADH + H+ (R02580, EC 1.1.1.141). Catalysed by 15-hydroxyprostaglandin dehydrogenase (NAD): HPGD.
  (5Z,13E)-11alpha-Hydroxy-9,15-dioxoprost-5,13-dienoate => (5Z)-11alpha-Hydroxy-9,15-dioxoprostanoate. (5Z)-11alpha-Hydroxy-9,15-dioxoprostanoate + NAD+ <=> (5Z,13E)-11alpha-Hydroxy-9,15-dioxoprost-5,13-dienoate + NADH + H+ (R04556, EC 1.3.1.48). Catalysed by prostaglandin reductase 3: PTGR3 (104352412); prostaglandin reductase 1: PTGR1 (104351886); prostaglandin reductase 2: PTGR2 (104348508).
  (5Z,13E)-11alpha-Hydroxy-9,15-dioxoprost-5,13-dienoate => (5Z)-11alpha-Hydroxy-9,15-dioxoprostanoate. (5Z)-11alpha-Hydroxy-9,15-dioxoprostanoate + NADP+ <=> (5Z,13E)-11alpha-Hydroxy-9,15-dioxoprost-5,13-dienoate + NADPH + H+ (R04557, EC 1.3.1.48). Catalysed by prostaglandin reductase 3: PTGR3; prostaglandin reductase 1: PTGR1; prostaglandin reductase 2: PTGR2.
  Prostaglandin E2 => Prostaglandin F2alpha. Prostaglandin F2alpha + NADP+ <=> Prostaglandin E2 + NADPH + H+ (R02581, EC 1.1.1.184, 1.1.1.189). Catalysed by carbonyl reductase 1: 104340552.
  Prostaglandin H2 <=> Prostaglandin D2 (R02266, EC 5.3.99.2). Catalysed by prostaglandin-H2 D-isomerase: LCN2 (104350317); prostaglandin-H2 D-isomerase / glutathione transferase: HPGDS (104344725).
  Prostaglandin H2 <=> Thromboxane A2 (R02268, EC 5.3.99.5). Catalysed by thromboxane-A synthase: TBXAS1 (104353403).
  15(S)-HPETE <=> 15H-11,12-EETA (R07042, EC 1.14.14.1). Catalysed by cytochrome P450 family 2 subfamily C: 104343172, 104353803; cytochrome P450 family 2 subfamily J: 104353037, CYP2J2 (104353038).
  15H-11,12-EETA => 11,12,15-THETA. 15H-11,12-EETA + H2O <=> 11,12,15-THETA (R07044, EC 1.14.14.1). Catalysed by cytochrome P450 family 2 subfamily J: 104353037, CYP2J2.
  15(S)-HPETE <=> 11H-14,15-EETA (R07043, EC 1.14.14.1). Catalysed by cytochrome P450 family 2 subfamily C: 104343172, 104353803; cytochrome P450 family 2 subfamily J: 104353037, CYP2J2.
  11H-14,15-EETA => 11,14,15-THETA. 11H-14,15-EETA + H2O <=> 11,14,15-THETA (R07045, EC 1.14.14.1). Catalysed by cytochrome P450 family 2 subfamily J: 104353037, CYP2J2.
  Leukotriene A4 => Leukotriene B4. Leukotriene A4 + H2O <=> Leukotriene B4 (R03057, EC 3.3.2.6). Catalysed by leukotriene-A4 hydrolase: LTA4H (104352263).
  Leukotriene B4 => 12-Keto-leukotriene B4. Leukotriene B4 + NAD+ <=> 12-Keto-leukotriene B4 + H+ + NADH (R03863, EC 1.3.1.48). Catalysed by prostaglandin reductase 3: PTGR3; prostaglandin reductase 1: PTGR1; prostaglandin reductase 2: PTGR2.
  Leukotriene B4 => 12-Keto-leukotriene B4. Leukotriene B4 + NADP+ <=> 12-Keto-leukotriene B4 + H+ + NADPH (R03864, EC 1.3.1.48). Catalysed by prostaglandin reductase 3: PTGR3; prostaglandin reductase 1: PTGR1; prostaglandin reductase 2: PTGR2.
  Leukotriene A4 => Leukotriene C4. Leukotriene A4 + Glutathione <=> Leukotriene C4 (R03059, EC 4.4.1.20). Catalysed by leukotriene-C4 synthase: 104349351, LTC4S (104345659).
  Leukotriene C4 => Leukotriene D4. Leukotriene C4 + H2O <=> Leukotriene D4 + L-Glutamate (R09875, EC 3.4.19.14). Catalysed by gamma-glutamyltranspeptidase / glutathione hydrolase / leukotriene-C4 hydrolase: GGT1 (104352603), GGT5 (104352604).
  12(S)-HPETE <=> Hepoxilin A3 (R07039, EC 5.4.4.7). Catalysed by hydroperoxy icosatetraenoate dehydratase/isomerase: 104350827.
  12(S)-HPETE <=> Hepoxilin B3 (R07040, EC 5.4.4.7). Catalysed by hydroperoxy icosatetraenoate dehydratase/isomerase: 104350827.
  12(S)-HPETE => 12-OxoETE. 12(S)-HPETE <=> 12-OxoETE + H2O (R13045, EC 4.2.1.152). Catalysed by hydroperoxy icosatetraenoate dehydratase/isomerase: 104350827.
  12(R)-HPETE => 12-OxoETE. 12(R)-HPETE <=> 12-OxoETE + H2O (R13044, EC 4.2.1.152). Catalysed by hydroperoxy icosatetraenoate dehydratase/isomerase: 104350827.
  Arachidonate => 20-HETE. Arachidonate + [Reduced NADPH---hemoprotein reductase] + Oxygen <=> 20-HETE + [Oxidized NADPH---hemoprotein reductase] + H2O (R07041, EC 1.14.14.80). Catalysed by long-chain fatty acid omega-monooxygenase: CYP2U1 (104343139).
  Arachidonate => 19(S)-HETE. Arachidonate + [Reduced NADPH---hemoprotein reductase] + Oxygen <=> 19(S)-HETE + [Oxidized NADPH---hemoprotein reductase] + H2O (R07046, EC 1.14.14.1, 1.14.14.80). Catalysed by cytochrome P450 family 2 subfamily J: 104353037, CYP2J2; long-chain fatty acid omega-monooxygenase: CYP2U1.
  Arachidonate => 14,15-EET. Arachidonate + Oxygen + NADPH + H+ <=> 14,15-EET + NADP+ + H2O (R07048, EC 1.14.14.1). Catalysed by cytochrome P450 family 2 subfamily C: 104343172, 104353803; cytochrome P450 family 2 subfamily J: 104353037, CYP2J2.
  Arachidonate => 11,12-EET. Arachidonate + Oxygen + NADPH + H+ <=> 11,12-EET + NADP+ + H2O (R07050, EC 1.14.14.1). Catalysed by cytochrome P450 family 2 subfamily C: 104343172, 104353803; cytochrome P450 family 2 subfamily J: 104353037, CYP2J2.
  Arachidonate => 8,9-EET. Arachidonate + Oxygen + NADPH + H+ <=> 8,9-EET + NADP+ + H2O (R07051, EC 1.14.14.1). Catalysed by cytochrome P450 family 2 subfamily C: 104343172, 104353803; cytochrome P450 family 2 subfamily J: 104353037, CYP2J2.
  Arachidonate => 5,6-EET. Arachidonate + Oxygen + NADPH + H+ <=> 5,6-EET + NADP+ + H2O (R07052, EC 1.14.14.1). Catalysed by cytochrome P450 family 2 subfamily C: 104343172, 104353803; cytochrome P450 family 2 subfamily J: 104353037, CYP2J2.
  Arachidonate => 16(R)-HETE. Arachidonate + Oxygen + NADPH + H+ <=> 16(R)-HETE + NADP+ + H2O (R07054, EC 1.14.14.1). Catalysed by cytochrome P450 family 2 subfamily C: 104343172, 104353803.
